Organism: Durio zibethinus
Source: MapMan bin assignment (PLAZA 5.0)

Genes assigned to this bin (2):
- Duzib068G0731
- Duzib205G1332

MapMan bin: Protein biosynthesis > ribosome biogenesis > rRNA biosynthesis > post-transcriptional rRNA modification > methylation > C/D small nucleolar ribonucleoprotein (snoRNP) rRNA methylation complex > snoRNP scaffold component Nop56
Identifier: 17.1.1.2.1.5.2
Parent bin: Protein biosynthesis > ribosome biogenesis > rRNA biosynthesis > post-transcriptional rRNA modification > methylation > C/D small nucleolar ribonucleoprotein (snoRNP) rRNA methylation complex
